superpathway of fatty acid biosynthesis II (plant)

Organism: Oryza punctata
Source: OpunctataCyc enzyme list, placed on PMN pathways by enzyme name (computationally predicted pathway/genome database)

Identifier: PWY-5156
Pathway class: Fatty Acid Biosynthesis
Sub-pathways: palmitate biosynthesis II (bacteria and plants); oleate biosynthesis I (plants); fatty acid biosynthesis initiation I
Evidence in the reference record: computational

Summary (from the reference record of this pathway):
Fatty acid biosynthesis in plants mainly occurs in plastids, although mitochondria are also capable to synthesize fatty acids[PMID 14660674]. The active sites for fatty acid biosynthesis are photosynthetic leaf mesophyll cells, seeds, and oil-accumulating fruits. In plants, the initial condensation of an acetyl group and a malonyl group to give rise to acetoacetyl-ACP is carried out by the condensing enzyme isoform KAS III. The enzyme specifically uses the substrates acetyl-CoA and malonyl-ACP. There is no evidence for the existence, or physiological significance if exists, of a bacterial version of the initial condensation reaction, which utilizes acetyl-ACP and malonyl-ACP[PMID 12624762]. Acetoacetyl-ACP (a beta-ketoacyl-ACP) then enters the elongation cycle, composed of four reactions. One cycle extends the chain length of an acyl-ACP by two carbon units using malonyl-ACP as the carbon donor. The condensing enzyme isoforms KASI and KASII are responsible for elongation steps from C4 to C16, and from C16 to C18, respectively. Unlike their bacterial counterparts, plants KAS I and KAS II do not accept unsaturated acyl-ACP substrates. In most plants, the primary products of the fatty acid elongation cycle are 16:0-ACP and 18:0-ACP. The first double bond is then introduced to 18:0-ACP by delta9 18:0-ACP desaturase, which is ubiquitous to all plants. Additional double bonds are inserted to oleate and palmitate after they are incorporated into lipids (glycolipid desaturation, phospholipid desaturation). Plants also contain very long-chain fatty acids (chain length larger than 18). The additional chain elongation occurs via the very long chain fatty acid biosynthesis pathway (very long chain fatty acid biosynthesis I) located in the ER. Free fatty acids are released from acyl-ACPs and are exported out of plastids.

Reactions in order:
[fatty acid biosynthesis initiation I]
1. acetyl-CoA + a [carboxyl-carrier protein dimer]-N6-carboxybiotinyl-L-lysine => malonyl-CoA + a [biotin carboxyl-carrier-protein dimer]-N6-biotinyl-L-lysine (EC 2.1.3.15; RXN0-5055)
   no enzyme is linked to this step in the database
2. malonyl-CoA + a soluble [acyl-carrier protein] => coenzyme A + a malonyl-[acp] (EC 2.3.1.39; MALONYL-COA-ACP-TRANSACYL-RXN)
   enzyme: [acyl-carrier-protein] S-malonyltransferase, encoded by OPUNC03G13440
3. acetyl-CoA + a malonyl-[acp] + H+ => an acetoacetyl-[acp] + coenzyme A + CO2 (EC 2.3.1.180; 2.3.1.180-RXN)
   enzyme: beta-ketoacyl-ACP synthase, encoded by OPUNC04G24590
[palmitate biosynthesis II (bacteria and plants)]
4. an acetoacetyl-[acp] + NADPH + H+ => a (3R)-3-hydroxybutanoyl-[acp] + NADP+ (EC 1.1.1.100; RXN-9514)
   no enzyme is linked to this step in the database
5. a (3R)-3-hydroxybutanoyl-[acp] => H2O + a (2E)-but-2-enoyl-[acp] (EC 4.2.1.59; 4.2.1.58-RXN)
   no enzyme is linked to this step in the database
6. a (2E)-but-2-enoyl-[acp] + NADH + H+ => a butanoyl-[acp] + NAD+ (EC 1.3.1.9; RXN-9657)
   no enzyme is linked to this step in the database
7. a butanoyl-[acp] + a malonyl-[acp] + H+ => a 3-oxohexanoyl-[acp] + CO2 + a soluble [acyl-carrier protein] (EC 2.3.1.179, 2.3.1.41; RXN-9516)
   no enzyme is linked to this step in the database
8. a 3-oxohexanoyl-[acp] + NADPH + H+ => a (3R)-3-hydroxyhexanoyl-[acp] + NADP+ (EC 1.1.1.100; RXN-9518)
   no enzyme is linked to this step in the database
9. a (3R)-3-hydroxyhexanoyl-[acp] => a (2E)-hex-2-enoyl-[acp] + H2O (EC 4.2.1.59; RXN-9520)
   no enzyme is linked to this step in the database
10. a (2E)-hex-2-enoyl-[acp] + NADH + H+ => a hexanoyl-[acp] + NAD+ (EC 1.3.1.9; RXN-9658)
   no enzyme is linked to this step in the database
11. a hexanoyl-[acp] + a malonyl-[acp] + H+ => a 3-oxooctanoyl-[acp] + CO2 + a soluble [acyl-carrier protein] (EC 2.3.1.179, 2.3.1.41; RXN-9523)
   no enzyme is linked to this step in the database
12. a 3-oxooctanoyl-[acp] + NADPH + H+ => a (3R)-3-hydroxyoctanoyl-[acp] + NADP+ (EC 1.1.1.100; RXN-9524)
   no enzyme is linked to this step in the database
13. a (3R)-3-hydroxyoctanoyl-[acp] => a (2E)-oct-2-enoyl-[acp] + H2O (EC 4.2.1.59; 4.2.1.59-RXN)
   no enzyme is linked to this step in the database
14. a (2E)-oct-2-enoyl-[acp] + NADH + H+ => an octanoyl-[acp] + NAD+ (EC 1.3.1.9; RXN-9659)
   no enzyme is linked to this step in the database
15. an octanoyl-[acp] + a malonyl-[acp] + H+ => a 3-oxodecanoyl-[acp] + CO2 + a soluble [acyl-carrier protein] (EC 2.3.1.179, 2.3.1.41; RXN-9527)
   no enzyme is linked to this step in the database
16. a 3-oxodecanoyl-[acp] + NADPH + H+ => a (3R)-3-hydroxydecanoyl-[acp] + NADP+ (EC 1.1.1.100; RXN-9528)
   no enzyme is linked to this step in the database
17. a (3R)-3-hydroxydecanoyl-[acp] => a (2E)-dec-2-enoyl-[acp] + H2O (EC 4.2.1.59; RXN-9655)
   no enzyme is linked to this step in the database
18. a (2E)-dec-2-enoyl-[acp] + NADH + H+ => a decanoyl-[acp] + NAD+ (EC 1.3.1.9; RXN-9660)
   no enzyme is linked to this step in the database
19. a decanoyl-[acp] + a malonyl-[acp] + H+ => a 3-oxododecanoyl-[acp] + CO2 + a soluble [acyl-carrier protein] (EC 2.3.1.179, 2.3.1.41; RXN-9531)
   no enzyme is linked to this step in the database
20. a 3-oxododecanoyl-[acp] + NADPH + H+ => a (3R)-3-hydroxydodecanoyl-[acp] + NADP+ (EC 1.1.1.100; RXN-9532)
   no enzyme is linked to this step in the database
21. a (3R)-3-hydroxydodecanoyl-[acp] => a (2E)-dodec-2-enoyl-[acp] + H2O (EC 4.2.1.59; RXN-9533)
   no enzyme is linked to this step in the database
22. a (2E)-dodec-2-enoyl-[acp] + NADH + H+ => a dodecanoyl-[acp] + NAD+ (EC 1.3.1.9; RXN-9661)
   no enzyme is linked to this step in the database
23. a dodecanoyl-[acp] + a malonyl-[acp] + H+ => a 3-oxotetradecanoyl-[acp] + CO2 + a soluble [acyl-carrier protein] (EC 2.3.1.41, 2.3.1.179; RXN-9535)
   no enzyme is linked to this step in the database
24. a 3-oxotetradecanoyl-[acp] + NADPH + H+ => a (3R)-3-hydroxytetradecanoyl-[acp] + NADP+ (EC 1.1.1.100; RXN-9536)
   no enzyme is linked to this step in the database
25. a (3R)-3-hydroxytetradecanoyl-[acp] => a (2E)-tetradec-2-enoyl-[acp] + H2O (EC 4.2.1.59; RXN-9537)
   no enzyme is linked to this step in the database
26. a (2E)-tetradec-2-enoyl-[acp] + NADH + H+ => a myristoyl-[acp] + NAD+ (EC 1.3.1.9; RXN-9662)
   no enzyme is linked to this step in the database
27. a myristoyl-[acp] + a malonyl-[acp] + H+ => a 3-oxohexadecanoyl-[acp] + CO2 + a soluble [acyl-carrier protein] (EC 2.3.1.179, 2.3.1.41; RXN-9539)
   no enzyme is linked to this step in the database
28. a 3-oxohexadecanoyl-[acp] + NADPH + H+ => a (3R)-3-hydroxyhexadecanoyl-[acp] + NADP+ (EC 1.1.1.100; RXN-9540)
   no enzyme is linked to this step in the database
29. a (3R)-3-hydroxyhexadecanoyl-[acp] => H2O + a (2E)-hexadec-2-enoyl-[acp] (EC 4.2.1.59; 4.2.1.61-RXN)
   no enzyme is linked to this step in the database
30. a (2E)-hexadec-2-enoyl-[acp] + NADH + H+ => a palmitoyl-[acp] + NAD+ (EC 1.3.1.9; RXN-9663)
   no enzyme is linked to this step in the database
31. a palmitoyl-[acp] + H2O => palmitate + a soluble [acyl-carrier protein] + H+ (EC 3.1.2.14; RXN-9549)
   no enzyme is linked to this step in the database
32. palmitate + coenzyme A + ATP => palmitoyl-CoA + diphosphate + AMP (EC 6.2.1.3; RXN-9623)
   enzyme: palmitate-CoA ligase, encoded by OPUNC11G02660, OPUNC11G04030, OPUNC11G14050, OPUNC12G02550, OPUNC12G04220, OPUNC05G02150, OPUNC05G09820, OPUNC06G03630, OPUNC01G25040, OPUNC01G26600
33. a dodecanoyl-[acp] + H2O => a soluble [acyl-carrier protein] + laurate + H+ (EC 3.1.2.21; 3.1.2.21-RXN)
   no enzyme is linked to this step in the database
   follows step 22
34. laurate + coenzyme A + ATP => lauroyl-CoA + diphosphate + AMP (EC 6.2.1.2, 6.2.1.3; RXN-16393)
   no enzyme is linked to this step in the database
[stearate biosynthesis II (bacteria and plants)]
35. a palmitoyl-[acp] + malonyl-CoA + H+ => a 3-oxooctadecanoyl-[acp] + CO2 + coenzyme A (EC 2.3.1.41; RXN-9632)
36. a 3-oxooctadecanoyl-[acp] + NADPH + H+ => a (3R)-3-hydroxyoctadecanoyl-[acp] + NADP+ (EC 1.1.1.100; RXN-9633)
37. a (3R)-3-hydroxyoctadecanoyl-[acp] => a (2E)-octadec-2-enoyl-[acp] + H2O (EC 4.2.1.59; RXN-9634)
38. a (2E)-octadec-2-enoyl-[acp] + NADH + H+ => a stearoyl-[acp] + NAD+ (EC 1.3.1.9; RXN-9635)
39. a stearoyl-[acp] + H2O => stearate + a soluble [acyl-carrier protein] + H+ (EC 3.1.2.14; RXN-9548)
40. stearate + coenzyme A + ATP => stearoyl-CoA + AMP + diphosphate (EC 6.2.1.3; RXN-16380)
[oleate biosynthesis I (plants)]
41. a stearoyl-[acp] + 2 reduced ferredoxin [iron-sulfur] cluster + dioxygen + 2 H+ => an oleoyl-[acp] + 2 oxidized ferredoxin [iron-sulfur] cluster + 2 H2O (EC 1.14.19.2; RXN-7903)
   enzyme: stearoyl-[acyl-carrier-protein] 9-desaturase, encoded by OPUNC08G05480, OPUNC01G38070, OPUNC01G38100, OPUNC01G40880, OPUNC02G15700, OPUNC11G02110, OPUNC03G20610, OPUNC04G07990, OPUNC08G05460, OPUNC08G05470
42. an oleoyl-[acp] + H2O => a soluble [acyl-carrier protein] + oleate + H+ (EC 3.1.2.14; 3.1.2.14-RXN)
   enzyme: Oleoyl-[acyl-carrier-protein] hydrolase, encoded by OPUNC09G14030, OPUNC11G18370, OPUNC06G02610, OPUNC06G18210, OPUNC01G17530
43. oleate + coenzyme A + ATP => oleoyl-CoA + AMP + diphosphate (EC 6.2.1.3; RXN-9644)
   enzyme: acyl-CoA synthetase, encoded by OPUNC11G02660, OPUNC11G04030, OPUNC11G14050, OPUNC12G02550, OPUNC12G04220, OPUNC05G02150, OPUNC05G09820, OPUNC06G03630, OPUNC01G25040, OPUNC01G26600

Genes (27): OPUNC03G13440, OPUNC04G24590, OPUNC11G02660, OPUNC11G04030, OPUNC11G14050, OPUNC12G02550, OPUNC12G04220, OPUNC05G02150, OPUNC05G09820, OPUNC06G03630, OPUNC01G25040, OPUNC01G26600, OPUNC08G05480, OPUNC01G38070, OPUNC01G38100, OPUNC01G40880, OPUNC02G15700, OPUNC11G02110, OPUNC03G20610, OPUNC04G07990, OPUNC08G05460, OPUNC08G05470, OPUNC09G14030, OPUNC11G18370, OPUNC06G02610, OPUNC06G18210, OPUNC01G17530
